CTP biosynthesis via de novo pathway in Leptospira kirschneri str. 200802841

Class: Pyrimidine metabolism. Proteins placed by automatic annotation (unreviewed entries).

Sub-pathway: UDP from UMP (UMPK route)
Step 1 of 1: UMP kinase (EC 2.7.4.22). Genes: pyrH (LEP1GSC131_1536, A0A828Y615)
  UMP + ATP = UDP + ADP [RHEA:24400]

Sub-pathway: CTP from UDP
Step 2 of 2: CTP synthase (glutamine hydrolyzing) (EC 6.3.4.2). Genes: pyrG (LEP1GSC131_2580, A0A828Y9S5)
  UTP + L-glutamine + ATP + H2O = CTP + L-glutamate + ADP + phosphate + 2 H(+) [RHEA:26426]
  UTP + NH4(+) + ATP = CTP + ADP + phosphate + 2 H(+) [RHEA:16597]
  L-glutamine + H2O = L-glutamate + NH4(+) [RHEA:15889]
